TRBV6-6: predicted functional interactions
Reactome functional interaction network. Organism: Homo sapiens.

- TRBV6-6 has a predicted functional interaction (classifier score) with CD2 (0.88), TRAC (0.93), TRAV12-1 (0.89), TRAV12-2 (0.91), TRAV13-1 (0.91), TRAV13-2 (0.90), TRAV2 (0.90), TRAV3 (0.90), TRAV8-2 (0.91), TRAV8-3 (0.91), TRAV8-4 (0.90), TRBV11-2 (0.92), TRBV19 (0.93), TRBV2 (0.90), TRBV20-1 (0.95), TRBV28 (0.91), TRBV29-1 (0.92), TRBV3-1 (0.91), TRBV5-1 (0.91), TRBV5-6 (0.92), TRBV6-5 (0.91), TRBV7-9 (0.88), TRBV9 (0.92).